immunodeficiency 84
Mus musculus, Rat Genome Database disease ontology annotations

A primary immunodeficiency disease that is characterized by recurrent sinopulmonary infections from childhood associated with low levels of B cells and impaired early B-cell development and that has material basis in heterozygous mutation in the IKZF3 gene on chromosome 17q12-q21.

Identifier: DOID:0061054
Synonyms: IMD84
Parent terms: is a autosomal dominant disease; is a primary immunodeficiency disease
Evidence codes: ISO sequence orthology

Genes annotated directly (1):
- Ikzf3 (IKAROS family zinc finger 3): ISO from OMIM; ISO from ClinVar PMID:25741868
